Organism: Corynebacterium falsenii. Proteins placed by automatic annotation (unreviewed entries).

Sub-pathway: protein N(6)-(lipoyl)lysine from octanoyl-[acyl-carrier-protein]
Step 1 of 2: lipoyl(octanoyl) transferase (EC 2.3.1.181). Genes: lipB (D3M95_05025, A0A418Q7H6)
  octanoyl-[ACP] + L-lysyl-[protein] = N(6)-octanoyl-L-lysyl-[protein] + holo-[ACP] + H(+) [RHEA:17665]
Step 2 of 2: lipoyl synthase (EC 2.8.1.8). Genes: lipA (D3M95_05020, A0A418Q7E9)
  [[Fe-S] cluster scaffold protein carrying a second [4Fe-4S](2+) cluster] + N(6)-octanoyl-L-lysyl-[protein] + 2 oxidized [2Fe-2S]-[ferredoxin] + 2 S-adenosyl-L-methionine + 4 H(+) = [[Fe-S] cluster scaffold protein] + N(6)-[(R)-dihydrolipoyl]-L-lysyl-[protein] + 4 Fe(3+) + 2 hydrogen sulfide + 2 5'-deoxyadenosine + 2 L-methionine + 2 reduced [2Fe-2S]-[ferredoxin] [RHEA:16585]

Pathway: protein lipoylation via endogenous pathway (protein modification) in Corynebacterium falsenii.
